Organism: Pelobacter propionicus DSM 2379. Proteins placed by automatic annotation (unreviewed entries).

Sub-pathway: chorismate from D-erythrose 4-phosphate and phosphoenolpyruvate
Step 1 of 7: 3-deoxy-7-phosphoheptulonate synthase (EC 2.5.1.54). Genes: Ppro_0829 (A1AM88), Ppro_2550 (A1AS34)
  D-erythrose 4-phosphate + phosphoenolpyruvate + H2O = 7-phospho-2-dehydro-3-deoxy-D-arabino-heptonate + phosphate [RHEA:14717]
Step 5 of 7: shikimate kinase (EC 2.7.1.71). Genes: Ppro_2361 (A1ARJ8)
  shikimate + ATP = 3-phosphoshikimate + ADP + H(+) [RHEA:13121]

Pathway: chorismate biosynthesis (metabolic intermediate biosynthesis) in Pelobacter propionicus DSM 2379.
